Vitreoscilla filiformis ATCC 15551

Carbohydrate-active enzymes of this genome, by CAZy family (locus or protein name [GenBank protein]).
Taxonomy ID: 63
Lineage: cellular organisms; Bacteria; Pseudomonadati; Pseudomonadota; Betaproteobacteria; Neisseriales; Neisseriaceae; Vitreoscilla
Glycoside Hydrolases (GH) in 16 proteins; GlycosylTransferases (GT) in 47 proteins; Carbohydrate Esterases (CE) in 2 proteins; Carbohydrate-Binding Modules (CBM) in 6 proteins

GH3 (1): VITFI_CDS0463 [ASM76242.1]
GH5 (1): VITFI_CDS3383 [ASM79160.1]
GH9+CBM8 (1): VITFI_CDS0349 [ASM76128.1]
GH13 (1): VITFI_CDS1759 [ASM77537.1]
GH23 (5): VITFI_CDS3109 [ASM78886.1]; VITFI_CDS1694 [ASM77472.1]; VITFI_CDS1457 [ASM77235.1]; VITFI_CDS2897 [ASM78674.1]; VITFI_CDS2634 [ASM78411.1]
GH102 (1): VITFI_CDS0770 [ASM76549.1]
GH103 (1): VITFI_CDS2573 [ASM78350.1]
GH135 (1): VITFI_CDS3303 [ASM79080.1]
GHnc (1): VITFI_CDS2228 [ASM78006.1]
GT1 (2): VITFI_CDS3211 [ASM78988.1]; VITFI_CDS0977 [ASM76755.1]
GT2 (8): VITFI_CDS3037 [ASM78814.1]; VITFI_CDS0687 [ASM76466.1]; VITFI_CDS0414 [ASM76193.1]; VITFI_CDS1134 [ASM76912.1]; VITFI_CDS0699 [ASM76478.1]; VITFI_CDS3038 [ASM78815.1]; VITFI_CDS0689 [ASM76468.1]; VITFI_CDS1302 [ASM77080.1]
GT2+GTnc (2): VITFI_CDS1129 [ASM76907.1]; VITFI_CDS1209 [ASM76987.1]
GT4 (13): VITFI_CDS1229 [ASM77007.1]; VITFI_CDS0493 [ASM76272.1]; VITFI_CDS0345 [ASM76124.1]; VITFI_CDS1135 [ASM76913.1]; VITFI_CDS2403 [ASM78181.1]; VITFI_CDS0683 (fragment) [ASM76462.1]; VITFI_CDS0688 [ASM76467.1]; VITFI_CDS0682 [ASM76461.1]; VITFI_CDS1359 [ASM77137.1]; VITFI_CDS0698 [ASM76477.1]; VITFI_CDS0494 [ASM76273.1]; VITFI_CDS2783 [ASM78560.1]; VITFI_CDS2027 [ASM77805.1]
GT5 (1): VITFI_CDS1763 [ASM77541.1]
GT9 (3): VITFI_CDS2404 [ASM78182.1]; VITFI_CDS2402 [ASM78180.1]; VITFI_CDS2401 [ASM78179.1]
GT19 (1): VITFI_CDS2284 [ASM78062.1]
GT25 (1): VITFI_CDS0415 [ASM76194.1]
GT26 (1): VITFI_CDS0690 [ASM76469.1]
GT28 (1): VITFI_CDS0511 [ASM76290.1]
GT30 (1): VITFI_CDS2922 [ASM78699.1]
GT35 (1): VITFI_CDS1764 [ASM77542.1]
GT41 (1): VITFI_CDS0204 [ASM75983.1]
GT51 (4): VITFI_CDS0291 [ASM76070.1]; VITFI_CDS3085 [ASM78862.1]; VITFI_CDS3155 [ASM78932.1]; VITFI_CDS0906 [ASM76684.1]
GT104 (1): VITFI_CDS2378 [ASM78156.1]
GT107+GT107 (1): VITFI_CDS1091 [ASM76869.1]
GT119 (2): VITFI_CDS0512 [ASM76291.1]; VITFI_CDS0753 [ASM76532.1]
GTnc (1): VITFI_CDS1127 [ASM76905.1]
CE4 (1): VITFI_CDS1989 [ASM77767.1]
CE11 (1): VITFI_CDS0503 [ASM76282.1]
CBM22+GH5 (1): VITFI_CDS2277 [ASM78055.1]
CBM48+GH13 (2): VITFI_CDS1761 (fragment) [ASM77539.1]; VITFI_CDS1760 [ASM77538.1]
CBM50 (2): VITFI_CDS1276 [ASM77054.1]; VITFI_CDS1800 [ASM77578.1]